AGORA2 Edwardsiella tarda 080813: Terpenoid backbone biosynthesis
Organism: Edwardsiella tarda 080813
15 reactions and 9 genes.

- Glyceraldehyde 3-phosphate + H+ + Pyruvate → CO2 + 1-deoxy-D-xylulose 5-phosphate in the cytosol. 1-deoxy-D-xylulose 5-phosphate synthase (EC 4.1.3.37), encoded by 667120.5.2565.peg.
- 1-deoxy-D-xylulose 5-phosphate + H+ + NADPH ⇌ 2-C-methyl-D-erythritol 4-phosphate + NADP+ in the cytosol. 1-deoxy-D-xylulose reductoisomerase, reversible (EC 1.1.1.267), encoded by ispC [ETEE_RS11440].
- 2-C-methyl-D-erythritol 4-phosphate + CTP + H+ → 4-(cytidine 5-diphospho)-2-C-methyl-D-erythritol + Diphosphate in the cytosol. 2-C-methyl-D-erythritol 4-phosphate cytidylyltransferase (EC 2.7.7.60), encoded by ispD [ETEE_RS04860].
- 4-(cytidine 5-diphospho)-2-C-methyl-D-erythritol + ATP → 2-phospho-4-(cytidine 5-diphospho)-2-C-methyl-D-erythritol + ADP + H+ in the cytosol. 4-(cytidine 5-diphospho)-2-C-methyl-D-erythritol kinase (EC 2.7.1.148), encoded by ispE [ETEE_RS15355].
- 2-phospho-4-(cytidine 5-diphospho)-2-C-methyl-D-erythritol → 2-C-methyl-D-erythritol 2,4-cyclodiphosphate + CMP in the cytosol. 2-C-methyl-D-erythritol 2,4-cyclodiphosphate synthase (EC 4.6.1.12), encoded by ispF [ETEE_RS04855].
- 2-C-methyl-D-erythritol 2,4-cyclodiphosphate + NADH → 1-hydroxy-2-methyl-2-(E)-butenyl 4-diphosphate + H2O + NAD+ in the cytosol. 2C-methyl-D-erythritol 2,4 cyclodiphosphate dehydratase (EC 1.17.7.1), encoded by ispG [ETEE_RS04435].
- 1-hydroxy-2-methyl-2-(E)-butenyl 4-diphosphate + H+ + NADH → Dimethylallyl diphosphate + H2O + NAD+ in the cytosol. 1-hydroxy-2-methyl-2-(E)-butenyl 4-diphosphate reductase (dmpp) (EC 1.17.1.2), encoded by ispH [ETEE_RS10715].
- 1-hydroxy-2-methyl-2-(E)-butenyl 4-diphosphate + H+ + NADPH ⇌ Dimethylallyl diphosphate + H2O + NADP+ in the cytosol. 4-hydroxy-3-methylbut-2-enyl diphosphate reductase (NADP), reversible (EC 1.17.1.2), encoded by ispH [ETEE_RS10715].
- 1-hydroxy-2-methyl-2-(E)-butenyl 4-diphosphate + H+ + NADH → H2O + Isopentenyl diphosphate + NAD+ in the cytosol. 1-hydroxy-2-methyl-2-(E)-butenyl 4-diphosphate reductase (ipdp) (EC 1.17.1.2), encoded by ispH [ETEE_RS10715].
- 2-trans,6-trans,10-trans-geranylgeranyl diphosphate(3-) + Isopentenyl diphosphate → all-trans-Pentaprenyl diphosphate + Diphosphate in the cytosol. geranylgeranyltranstransferase (EC 2.5.1.81), encoded by ispB [ETEE_RS09725].
- Isopentenyl diphosphate + all-trans-Pentaprenyl diphosphate → all-trans-Hexaprenyl diphosphate + Diphosphate in the cytosol. trans-pentaprenyltranstransferase (EC 2.5.1.90), encoded by ispB [ETEE_RS09725].
- all-trans-Hexaprenyl diphosphate + Isopentenyl diphosphate → all-trans-Heptaprenyl diphosphate + Diphosphate in the cytosol. trans-hexaprenyltranstransferase (EC 2.5.1.30), encoded by ispB [ETEE_RS09725].
- all-trans-Heptaprenyl diphosphate + Isopentenyl diphosphate → all-trans-Octaprenyl diphosphate + Diphosphate in the cytosol. all-trans-Heptaprenyltransferase (EC 2.5.1.90), encoded by ispB [ETEE_RS09725].
- 1-hydroxy-2-methyl-2-(E)-butenyl 4-diphosphate + H+ + NADPH → H2O + Isopentenyl diphosphate + NADP+ in the cytosol. isopentenyl-diphosphateNAD(P)+ oxidoreductase (EC 1.17.1.2), encoded by ispH [ETEE_RS10715].
- 4-hydroxybenzoate + all-trans-Nonaprenyl diphosphate; solanesyl diphosphate ⇌ Nonaprenyl-4-hydroxybenzoate + Diphosphate in the cytosol. solanesyl-diphosphate:4-hydroxybenzoate nonaprenyltransferase, encoded by ubiA [ETEE_RS08935].